# Coenzyme metabolism > iron-sulfur cluster assembly machinery > mitochondrial ISC system > transfer phase > chaperone (HSCA)

Organism: Cardamine hirsuta
Source: MapMan bin assignment (PLAZA 5.0)

Genes assigned to this bin (2):
- CARHR246320
- CARHR203790

Identifier: 7.11.2.2.5
Parent bin: Coenzyme metabolism > iron-sulfur cluster assembly machinery > mitochondrial ISC system > transfer phase
